Alanine, aspartate and glutamate metabolism - Candidatus Kaiserbacteria bacterium NC_groundwater_79_Ag_B-0.1um_58_26
KEGG pathway kbn00250
Organism: Candidatus Kaiserbacteria bacterium NC_groundwater_79_Ag_B-0.1um_58_26 (Prokaryotes > Bacteria > Bacteria incertae sedis > Bacteria candidate phyla)
Derived from the reference map by orthology, which does not show that the pathway is active here.
Class: Metabolism > Amino acid metabolism

## Reactions
  L-Glutamate <=> Ammonia + 2-Oxoglutarate. L-Glutamate + NAD+ + H2O <=> 2-Oxoglutarate + Ammonia + NADH + H+ (R00243, EC 1.4.1.3). Catalysed by glutamate dehydrogenase (NAD(P)+): HYS26_03635.
  L-Glutamate <=> Ammonia + 2-Oxoglutarate. L-Glutamate + NADP+ + H2O <=> 2-Oxoglutarate + Ammonia + NADPH + H+ (R00248, EC 1.4.1.3). Catalysed by glutamate dehydrogenase (NAD(P)+): HYS26_03635.
  L-Glutamine => Ammonia + L-Glutamate. L-Glutamine + H2O <=> L-Glutamate + Ammonia (R00256, EC 3.5.1.2, 6.3.5.5). Catalysed by carbamoyl-phosphate synthase large subunit: carB (HYS26_03415); carbamoyl-phosphate synthase small subunit: carA (HYS26_03410); phosphoribosylformylglycinamidine synthase subunit PurQ / glutaminase: purQ (HYS26_02410).
  L-Glutamine => Carbamoyl phosphate. 2 ATP + L-Glutamine + HCO3- + H2O <=> 2 ADP + Orthophosphate + L-Glutamate + Carbamoyl phosphate (R00575, EC 6.3.5.5). Catalysed by carbamoyl-phosphate synthase large subunit: carB; carbamoyl-phosphate synthase small subunit: carA.
  L-Glutamine => D-Glucosamine 6-phosphate. L-Glutamine + D-Fructose 6-phosphate <=> L-Glutamate + D-Glucosamine 6-phosphate (R00768, EC 2.6.1.16). Catalysed by glutamine---fructose-6-phosphate transaminase (isomerizing): glmS (HYS26_02080).
  L-Glutamine => 5-Phosphoribosylamine. 5-Phosphoribosylamine + Diphosphate + L-Glutamate <=> L-Glutamine + 5-Phospho-alpha-D-ribose 1-diphosphate + H2O (R01072, EC 2.4.2.14). Catalysed by amidophosphoribosyltransferase: HYS26_03555.
  L-Aspartate <=> Oxaloacetate. L-Aspartate + 2-Oxoglutarate <=> Oxaloacetate + L-Glutamate (R00355, EC 2.6.1.1). Catalysed by aspartate aminotransferase: HYS26_02520.
  L-Aspartate <=> L-Asparagine. ATP + L-Aspartate + L-Glutamine + H2O <=> AMP + Diphosphate + L-Asparagine + L-Glutamate (R00578, EC 6.3.5.4). Catalysed by asparagine synthase (glutamine-hydrolysing): asnB (HYS26_04625).
  L-Aspartate => N6-(1,2-Dicarboxyethyl)-AMP. GTP + IMP + L-Aspartate <=> GDP + Orthophosphate + N6-(1,2-Dicarboxyethyl)-AMP (R01135, EC 6.3.4.4). Catalysed by adenylosuccinate synthase: HYS26_00585.
  N6-(1,2-Dicarboxyethyl)-AMP => Fumarate. N6-(1,2-Dicarboxyethyl)-AMP <=> Fumarate + AMP (R01083, EC 4.3.2.2). Catalysed by adenylosuccinate lyase: purB (HYS26_02430).
  L-Aspartate => N-Carbamoyl-L-aspartate. Carbamoyl phosphate + L-Aspartate <=> Orthophosphate + N-Carbamoyl-L-aspartate (R01397, EC 2.1.3.2). Catalysed by aspartate carbamoyltransferase catalytic subunit: pyrB (HYS26_01420).
  L-Aspartate => N-(L-Arginino)succinate. ATP + L-Citrulline + L-Aspartate <=> AMP + Diphosphate + N-(L-Arginino)succinate (R01954, EC 6.3.4.5). Catalysed by argininosuccinate synthase: HYS26_03580.
  N-(L-Arginino)succinate => Fumarate. N-(L-Arginino)succinate <=> Fumarate + L-Arginine (R01086, EC 4.3.2.1). Catalysed by argininosuccinate lyase: argH (HYS26_03560).
